Organism: Bartonella fuyuanensis. Proteins placed by automatic annotation (unreviewed entries).

Sub-pathway: heme O from protoheme
Step 1 of 1: heme o synthase (EC 2.5.1.141). Genes: ctaB (GGR08_000992, A0A840E6E2)
  heme b + (2E,6E)-farnesyl diphosphate + H2O = Fe(II)-heme o + diphosphate [RHEA:28070]

Pathway: heme O biosynthesis (porphyrin-containing compound metabolism) in Bartonella fuyuanensis.
